Organism: Leptospira santarosai str. MOR084. Proteins placed by automatic annotation (unreviewed entries).

Member: glycerol-3-phosphate dehydrogenase [NAD(P)(+)] (EC 1.1.1.94); glycerol-3-phosphate dehydrogenase (NAD(+)) (EC 1.1.1.8). Genes: gpsA (LEP1GSC179_3062, A0A0E2BC08)
  sn-glycerol 3-phosphate + NAD(+) = dihydroxyacetone phosphate + NADH + H(+) [RHEA:11092]
  sn-glycerol 3-phosphate + NADP(+) = dihydroxyacetone phosphate + NADPH + H(+) [RHEA:11096]

Pathway: glycerophospholipid metabolism (membrane lipid metabolism) in Leptospira santarosai str. MOR084.
